Organism: Nematostella vectensis. Proteins placed by automatic annotation (unreviewed entries).

Sub-pathway: riboflavin from 2-hydroxy-3-oxobutyl phosphate and 5-amino-6-(D-ribitylamino)uracil
Step 1 of 2: 6,7-dimethyl-8-ribityllumazine synthase (EC 2.5.1.78). Genes: NEMVEDRAFT_v1g156336 (A8DVC9)
  (2S)-2-hydroxy-3-oxobutyl phosphate + 5-amino-6-(D-ribitylamino)uracil = 6,7-dimethyl-8-(1-D-ribityl)lumazine + phosphate + 2 H2O + H(+) [RHEA:26152]

Pathway: riboflavin biosynthesis (cofactor biosynthesis) in Nematostella vectensis.
